One subsystem of EMBL GEMs Cohaesibacter marisflavi CGMCC 1 9157, a genome-scale metabolic model of Cohaesibacter marisflavi CGMCC 1 9157: 12 reactions and 20 genes.
The model file names no subsystems; reactions are grouped by the subsystem or pathway that their identifiers have in BiGG, VMH, KEGG or MetaCyc, so a group may be only a fragment of its pathway.

1. Sedoheptulose 1,7-bisphosphate D-glyceraldehyde-3-phosphate-lyase, EC 4.1.2.13
   Sedoheptulose 1,7-bisphosphate ⇌ Dihydroxyacetone phosphate + D-Erythrose 4-phosphate  (cytosol)
   Genes: WP_090074632.1 or WP_090075407.1

2. Transaldolase, EC 2.2.1.2
   Glyceraldehyde 3-phosphate + Sedoheptulose 7-phosphate ⇌ D-Erythrose 4-phosphate + D-Fructose 6-phosphate  (cytosol)
   Genes: WP_090068614.1 or WP_090074645.1

3. Transketolase, EC 2.2.1.1
   D-Erythrose 4-phosphate + D-Xylulose 5-phosphate ⇌ D-Fructose 6-phosphate + Glyceraldehyde 3-phosphate  (cytosol)
   Genes: WP_090073260.1 or WP_090074721.1 or (WP_090072461.1 and WP_090072463.1)

4. Transketolase, EC 2.2.1.1
   Alpha-D-Ribose 5-phosphate + D-Xylulose 5-phosphate ⇌ Glyceraldehyde 3-phosphate + Sedoheptulose 7-phosphate  (cytosol)
   Genes: WP_090073260.1 or WP_090074721.1 or (WP_090072461.1 and WP_090072463.1)

5. G6PDH1, EC 1.1.1.363
   D-Glucose 6-phosphate + NAD+ → 6-phospho-D-glucono-1,5-lactone + H+ + NADH  (cytosol)

6. 6-phosphogluconolactonase, EC 3.1.1.31
   6-phospho-D-glucono-1,5-lactone + H2O → 6-Phospho-D-gluconate + H+  (cytosol)
   Genes: WP_090067849.1

7. 6-phosphogluconate dehydratase, EC 4.2.1.12
   6-Phospho-D-gluconate → 2-Dehydro-3-deoxy-D-gluconate 6-phosphate + H2O  (cytosol)
   Genes: WP_090075336.1

8. 2-dehydro-3-deoxy-phosphogluconate aldolase, EC 4.1.2.55
   2-Dehydro-3-deoxy-D-gluconate 6-phosphate → Glyceraldehyde 3-phosphate + Pyruvate  (cytosol)
   Genes: WP_090069222.1 or WP_090074777.1 or WP_090075267.1

9. Phosphogluconate dehydrogenase, EC 1.1.1.44
   6-Phospho-D-gluconate + NADP+ → CO2 + NADPH + D-Ribulose 5-phosphate  (cytosol)
   Genes: WP_090075334.1 or WP_090075465.1

10. Ribulose 5-phosphate 3-epimerase, EC 5.1.3.1
   D-Ribulose 5-phosphate ⇌ D-Xylulose 5-phosphate  (cytosol)
   Genes: WP_090074868.1

11. Ribose-5-phosphate isomerase, EC 5.3.1.6
   Alpha-D-Ribose 5-phosphate ⇌ D-Ribulose 5-phosphate  (cytosol)
   Genes: WP_090068620.1 or WP_090068723.1 or WP_090074523.1

12. Sedoheptulose-bisphosphatase, EC 3.1.3.37
   H2O + Sedoheptulose 1,7-bisphosphate → Phosphate + Sedoheptulose 7-phosphate  (cytosol)
   Genes: WP_090074747.1

Genes: WP_090069222.1, WP_090074777.1, WP_090075267.1, WP_090075336.1, WP_090074632.1, WP_090075407.1, WP_090075334.1, WP_090075465.1, WP_090067849.1, WP_090074868.1, WP_090068620.1, WP_090068723.1, WP_090074523.1, WP_090074747.1, WP_090068614.1, WP_090074645.1, WP_090073260.1, WP_090074721.1, WP_090072461.1, WP_090072463.1

Subsystem: Pentose phosphate pathway